# Bacterial chemotaxis - Singulisphaera photorubra
KEGG pathway sing02030
Organism: Singulisphaera photorubra (Prokaryotes > Bacteria > Planctomycetota > Singulisphaera)
Projected from a reference pathway through KEGG orthologs, so not all of it need apply to this organism.
Only part of this genome's gene assignments is listed here.
Class: Cellular Processes > Cell motility

Interactions and regulation (reference wiring, genes placed by orthology)
  V5E97_01895 [mcp] activates V5E97_01890 [cheA].

Genes
  V5E97_01895: methyl-accepting chemotaxis protein [K03406]
  V5E97_01890: chemotaxis protein CheA [K03407; EC 2.7.13.3]
